Organism: Seonamhaeicola sediminis. Proteins placed by automatic annotation (unreviewed entries).

Member: tRNA-guanosine(34) preQ1 transglycosylase (EC 2.4.2.29). Genes: tgt (E1J38_014555, A0A562Y9J7)
  7-aminomethyl-7-carbaguanine + guanosine(34) in tRNA = 7-aminomethyl-7-carbaguanosine(34) in tRNA + guanine [RHEA:24104]
Member: S-adenosylmethionine:tRNA ribosyltransferase-isomerase (EC 2.4.99.17). Genes: queA (E1J38_005645, A0A562YF93)
  7-aminomethyl-7-carbaguanosine(34) in tRNA + S-adenosyl-L-methionine = epoxyqueuosine(34) in tRNA + adenine + L-methionine + 2 H(+) [RHEA:32155]
Member: epoxyqueuosine reductase (EC 1.17.99.6). Genes: queG (E1J38_003180, A0A562YFY9)
  epoxyqueuosine(34) in tRNA + AH2 = queuosine(34) in tRNA + A + H2O [RHEA:32159]

Pathway: tRNA-queuosine biosynthesis (trna modification) in Seonamhaeicola sediminis.
